A KEGG organism pathway
Organism: Leishmania enriettii (Eukaryotes > Protists > Euglenozoa > Kinetoplasts)
Genes are placed on KEGG's reference pathway by orthology. The organism may not use every step.

Genes:
* CUR178_06950 (94174110): ATP-binding cassette, subfamily A (ABC1), member 3 [K05643]
* CUR178_05147 (94172351): ATP-binding cassette, subfamily B (MDR/TAP), member 10 [K05657]
* CUR178_01425 (94168705): ATP-binding cassette, subfamily B (MDR/TAP), member 1 [K05658; EC 7.6.2.2]
* CUR178_04043 (94171267): ATP-binding cassette, subfamily B (MDR/TAP), member 1 [K05658; EC 7.6.2.2]
* CUR178_01953 (94169228): ATP-binding cassette, subfamily D (ALD), member 3 [K05677; EC 7.6.2.4]
* CUR178_00306 (94167605): ATP-binding cassette, subfamily G (WHITE), member 2 [K05681]

This pathway is ABC transporters - Leishmania enriettii.
KEGG pathway lenr02010
Class: Environmental Information Processing > Membrane transport

The ATP-binding cassette (ABC) transporters form one of the largest known protein families, and are widespread in bacteria, archaea, and eukaryotes. They couple ATP hydrolysis to active transport of a wide variety of substrates such as ions, sugars, lipids, sterols, peptides, proteins, and drugs. The structure of a prokaryotic ABC transporter usually consists of three components; typically two integral membrane proteins each having six transmembrane segments, two peripheral proteins that bind and hydrolyze ATP, and a periplasmic (or lipoprotein) substrate-binding protein. Many of the genes for the three components form operons as in fact observed in many bacterial and archaeal genomes. On the other hand, in a typical eukaryotic ABC transporter, the membrane spanning protein and the ATP-binding protein are fused, forming a multi-domain protein with the membrane-spanning domain (MSD) and the nucleotide-binding domain (NBD).
